Organism: Zea mays
Source: MapMan bin assignment (PLAZA 5.0)

Genes assigned to this bin (2):
- LOC100276770 (uncharacterized LOC100276770)
- LOC100276745 (uncharacterized LOC100276745)

MapMan bin: Protein biosynthesis > ribosome biogenesis > rRNA biosynthesis > ITS1 rRNA removal > pre-rRNA processing endonuclease (NOB1)
Identifier: 17.1.1.8.3
Parent bin: Protein biosynthesis > ribosome biogenesis > rRNA biosynthesis > ITS1 rRNA removal
